# O-Antigen nucleotide sugar biosynthesis - Bacillus tequilensis
KEGG pathway bteq00541
Organism: Bacillus tequilensis (Prokaryotes > Bacteria > Bacilli > Bacillus)
Genes are placed on KEGG's reference pathway by orthology. The organism may not use every step.
Class: Metabolism > Glycan biosynthesis and metabolism

The O-antigen is a repetitive glycan polymer with a repeat unit of two to six sugar residues, and comprises the outermost and immunogenic domain of the lipopolysaccharide (map00540). Most of the sugar residues are derived from nucleotide sugars and the genes for their biosynthesis seem to be well conserved among Gram-negative bacterial species. They include UDP-sugars synthesized from Glc-1P via UDP-Glc or from GlcNAc-1P via UDP-GlcNAc, GDP-sugars synthesized from Fru-6P via GDP-Man, and dTDP-sugars and CDP-sugars synthesized from Glc-1P via dTDP-Glc and CDP-Glc, respectively. CMP-sugars are also synthesized from UDP-GlcNAc. The O-antigen nucleotide sugar biosynthesis genes often form gene clusters with glycosyltransferase genes and other processing genes such as for translocation and polymerization.

## dTDP-L-Rha biosynthesis, Glc-1P => dTDP-L-Rha (module M00793, complete in this genome)
1. D-Glucose 1-phosphate => dTDP-glucose. dTTP + D-Glucose 1-phosphate <=> Diphosphate + dTDP-glucose (R02328, EC 2.7.7.24). Catalysed by glucose-1-phosphate thymidylyltransferase: G4P54_19490.
2. dTDP-glucose => dTDP-4-oxo-6-deoxy-D-glucose. dTDP-glucose <=> dTDP-4-oxo-6-deoxy-D-glucose + H2O (R06513, EC 4.2.1.46). Catalysed by dTDP-glucose 4,6-dehydratase: rfbB (G4P54_19485).
3. dTDP-4-oxo-6-deoxy-D-glucose <=> dTDP-4-dehydro-beta-L-rhamnose (R06514, EC 5.1.3.13). Catalysed by dTDP-4-dehydrorhamnose 3,5-epimerase: G4P54_19475.
4. dTDP-4-dehydro-beta-L-rhamnose => dTDP-L-rhamnose. dTDP-L-rhamnose + NADP+ <=> dTDP-4-dehydro-beta-L-rhamnose + NADPH + H+ (R02777, EC 1.1.1.133). Catalysed by dTDP-4-dehydrorhamnose reductase: rfbD (G4P54_19480).

## CDP-Abe biosynthesis, Glc-1P => CDP-Abe (module M01030, partly present)
1. D-Glucose 1-phosphate <=> CDP-glucose. CTP + D-Glucose 1-phosphate <=> Diphosphate + CDP-glucose (R00956, EC 2.7.7.33). Catalysed by glucose-1-phosphate cytidylyltransferase: G4P54_03840.
2. CDP-glucose => CDP-4-dehydro-6-deoxy-D-glucose. CDP-glucose <=> CDP-4-dehydro-6-deoxy-D-glucose + H2O (R02426, EC 4.2.1.45). Catalysed by CDP-glucose 4,6-dehydratase: G4P54_03845.
3. CDP-4-dehydro-6-deoxy-D-glucose => CDP-4-dehydro-3,6-dideoxy-D-glucose. Reaction R03391 or R03392. No gene is listed for this step.
4. CDP-4-dehydro-3,6-dideoxy-D-glucose => CDP-abequose. Reaction R08711. No gene is listed for this step.

## Further reactions
  UDP-glucose => UDP-glucuronate. UDP-glucose + H2O + 2 NAD+ <=> UDP-glucuronate + 2 NADH + 2 H+ (R00286, EC 1.1.1.22). Catalysed by UDPglucose 6-dehydrogenase: G4P54_15625, tuaD (G4P54_18280), uglF (G4P54_18630).
  UDP-2,4-bis(acetamido)-2,4,6-trideoxy-beta-L-altropyranose => 2,4-Bis(acetamido)-2,4,6-trideoxy-beta-L-altropyranose. UDP-2,4-bis(acetamido)-2,4,6-trideoxy-beta-L-altropyranose + H2O <=> 2,4-Bis(acetamido)-2,4,6-trideoxy-beta-L-altropyranose + UDP (R09834, EC 3.6.1.57). Catalysed by UDP-2,4-diacetamido-2,4,6-trideoxy-beta-L-altropyranose hydrolase: pseG (G4P54_18825).
  UDP-N-acetyl-alpha-D-glucosamine => UDP-N-acetyl-2-amino-2-deoxy-D-glucuronate. UDP-N-acetyl-alpha-D-glucosamine + 2 NAD+ + H2O <=> UDP-N-acetyl-2-amino-2-deoxy-D-glucuronate + 2 NADH + 2 H+ (R00421, EC 1.1.1.136). Catalysed by UDP-N-acetyl-D-glucosamine dehydrogenase: G4P54_17405.
  GDP-4-dehydro-6-deoxy-D-mannose => GDP-4-amino-4,6-dideoxy-alpha-D-mannose. GDP-4-amino-4,6-dideoxy-alpha-D-mannose + 2-Oxoglutarate <=> GDP-4-dehydro-6-deoxy-D-mannose + L-Glutamate (R10460, EC 2.6.1.102). Catalysed by perosamine synthetase: pseC (G4P54_18815), G4P54_17390.
  UDP-N-acetyl-alpha-D-glucosamine <=> UDP-N-acetyl-D-mannosamine (R00420, EC 5.1.3.14). Catalysed by UDP-N-acetylglucosamine 2-epimerase (non-hydrolysing): wecB (G4P54_18320).
  D-Glucose 1-phosphate <=> UDP-glucose. UTP + D-Glucose 1-phosphate <=> Diphosphate + UDP-glucose (R00289, EC 2.7.7.9). Catalysed by UTP--glucose-1-phosphate uridylyltransferase: G4P54_15620, galU (G4P54_18330).
  N-Acetyl-alpha-D-glucosamine 1-phosphate => UDP-N-acetyl-alpha-D-glucosamine. UTP + N-Acetyl-alpha-D-glucosamine 1-phosphate <=> Diphosphate + UDP-N-acetyl-alpha-D-glucosamine (R00416, EC 2.7.7.23). Catalysed by bifunctional UDP-N-acetylglucosamine pyrophosphorylase / glucosamine-1-phosphate N-acetyltransferase: glmU (G4P54_00310).

## Other genes on the map
  galE (G4P54_19990): UDP-glucose 4-epimerase GalE [K01784; EC 5.1.3.2]
  manA (G4P54_03205): mannose-6-phosphate isomerase, class I [K01809; EC 5.3.1.8]
  manA (G4P54_18395): mannose-6-phosphate isomerase, class I [K01809; EC 5.3.1.8]

## Compounds on the reference map, across all species
UDP-glucose; UDP-N-acetyl-alpha-D-glucosamine; UDP-alpha-D-galactose; D-Fructose 6-phosphate; GDP-mannose; D-Glucose 1-phosphate; CMP-N-acetylneuraminate; UDP-glucuronate; UDP-N-acetyl-D-galactosamine; N-Acetylneuraminate; D-Mannose 6-phosphate; GDP-L-fucose; CDP-glucose; UDP-D-galacturonate; D-Mannose 1-phosphate; N-Acetyl-D-mannosamine; dTDP-4-dehydro-beta-L-rhamnose; dTDP-glucose; UDP-N-acetyl-D-mannosamine; CDP-4-dehydro-6-deoxy-D-glucose; GDP-4-dehydro-6-deoxy-D-mannose; CDP-abequose; UDP-L-iduronate; GDP-6-deoxy-D-talose; GDP-6-deoxy-D-mannose; dTDP-6-deoxy-beta-L-talose; dTDP-L-rhamnose; CDP-3,6-dideoxy-D-glucose; CDP-3,6-dideoxy-D-mannose; UDP-alpha-D-galactofuranose; dTDP-4-amino-4,6-dideoxy-D-glucose; CDP-4-dehydro-3,6-dideoxy-D-glucose; dTDP-4-amino-4,6-dideoxy-D-galactose; N-Acetyl-alpha-D-glucosamine 1-phosphate; UDP-N-acetyl-2-amino-2-deoxy-D-glucuronate; UDP-2-acetamido-4-dehydro-2,6-dideoxyglucose; UDP-2-acetamido-4-amino-2,4,6-trideoxy-alpha-D-glucose; dTDP-4-acetamido-4,6-dideoxy-D-glucose; UDP-N-acetyl-D-mannosaminouronate; dTDP-D-fucose; dTDP-4-oxo-6-deoxy-D-glucose; dTDP-3-oxo-6-deoxy-D-glucose; dTDP-3-amino-3,6-dideoxy-D-glucose; UDP-N-acetyl-D-galactosaminuronic acid; CDP-4-dehydro-3,6-dideoxy-D-glucose epimer; CDP-ascarylose; UDP-2,3-diacetamido-2,3-dideoxy-alpha-D-glucuronate; UDP-2,3-diacetamido-2,3-dideoxy-alpha-D-mannuronate; UDP-2-acetamido-2,6-dideoxy-beta-L-arabino-hexos-4-ulose; dTDP-3-amino-3,6-dideoxy-alpha-D-galactopyranose; dTDP-3-dehydro-6-deoxy-alpha-D-galactopyranose; UDP-4-amino-4,6-dideoxy-N-acetyl-beta-L-altrosamine; UDP-2,4-bis(acetamido)-2,4,6-trideoxy-beta-L-altropyranose; 2,4-Bis(acetamido)-2,4,6-trideoxy-beta-L-altropyranose; Pseudaminic acid; CMP-pseudaminic acid; dTDP-3-acetamido-3,6-dideoxy-alpha-D-galactopyranose; UDP-2-acetamido-3-amino-2,3-dideoxy-alpha-D-glucuronate; UDP-2-acetamido-2-deoxy-alpha-D-ribo-hex-3-uluronate; dTDP-4-acetamido-4,6-dideoxy-alpha-D-galactose; GDP-4-dehydro-3,6-dideoxy-alpha-D-mannose; GDP-beta-L-colitose; GDP-4-amino-4,6-dideoxy-alpha-D-mannose; GDP-4-acetamido-4,6-dideoxy-alpha-D-mannose; dTDP-alpha-D-fucofuranose; UDP-2-acetamido-2,6-dideoxy-beta-L-talose; UDP-2-acetamido-2,6-dideoxy-beta-L-lyxo-4-hexulose; UDP-N-acetyl-beta-L-fucosamine; UDP-2-acetamido-2-deoxy-alpha-D-galacturonamide; UDP-2,3-dideoxy-2-acetamido-3-acetamidino-alpha-D-mannuronic acid; UDP-2-acetamido-4-(D-alanylamino)-2,4,6-trideoxy-alpha-D-glucopyranose; UDP-2-acetamido-4-(D-alanylamino)-2,4,6-trideoxy-alpha-D-mannopyranose; 2-Acetamido-4-(D-alanylamino)-2,4,6-trideoxy-D-mannopyranose; 5-N-Acetyl-7-N-(D-alanyl)-legionaminic acid; CMP-5-N-acetyl-7-N-(D-alanyl)-legionaminic acid; UDP-2,4-diacetamido-2,4,6-trideoxy-beta-L-idose; UDP-2,4-diacetamido-2,4,6-trideoxy-beta-L-gulose; 2,4-Diacetamido-2,4,6-trideoxy-beta-L-gulose; 5,7-Diacetamido-3,5,7,9-tetradeoxy-L-glycero-D-galacto-non-2-ulosonic acid; CMP-5,7-diacetamido-3,5,7,9-tetradeoxy-L-glycero-D-galacto-non-2-ulosonic acid; dTDP-3-acetamido-3,6-dideoxy-alpha-D-glucose; UDP-2-acetamido-2,6-dideoxy-beta-L-mannose; UDP-2-acetamido-2,6-dideoxy-beta-L-glucose; UDP-2-acetamido-2,6-dideoxy-alpha-D-galactose; UDP-2-acetamido-2,6-dideoxy-alpha-D-glucose; UDP-2,6-dideoxy-2-acetamidino-beta-L-galactose; UDP-4-amino-4,6-dideoxy-N-acetyl-beta-L-idosamine; GDP-N-formyl-alpha-D-perosamine; UDP-2-acetamido-4-amino-2,4,6-trideoxy-D-galactose; UDP-2-acetamido-2-deoxy-L-altruronic acid

## Modules complete in this genome
  dTDP-L-Rha biosynthesis, Glc-1P => dTDP-L-Rha (M00793)

## Related pathways
  Amino sugar and nucleotide sugar metabolism
